Organism: Rikenella microfusus. Proteins placed by automatic annotation (unreviewed entries).

Member: UDP-3-O-(3-hydroxymyristoyl)glucosamine N-acyltransferase (EC 2.3.1.191). Genes: lpxD (NCTC11190_01035, A0A379MQM7)
  a UDP-3-O-[(3R)-3-hydroxyacyl]-alpha-D-glucosamine + a (3R)-hydroxyacyl-[ACP] = a UDP-2-N,3-O-bis[(3R)-3-hydroxyacyl]-alpha-D-glucosamine + holo-[ACP] + H(+) [RHEA:53836]

Pathway: LPS lipid A biosynthesis (bacterial outer membrane biogenesis) in Rikenella microfusus.
